Type V secretion system in Desulfovibrio desulfuricans IC1

Genome GCF_017815575.1 (Thermodesulfobacteriota); 2 of 4 orthologous groups present.

- FhaC, Two-partner (type Vb) secretion system  protein, HlyB/FhaC/ShlB/HecB family (COG2831): J8J02_RS09105 (WP_245170745.1, 524 aa)
- TamB, Autotransporter translocation and assembly protein TamB (COG2911): J8J02_RS13190 (WP_209818189.1, 1472 aa)
Not found in this genome: Hia (COG5295), EstA (COG5571)
